N-acetylneuraminate degradation in Rhabdornis inornatus

Class: Amino-sugar metabolism. Proteins placed by automatic annotation (unreviewed entries).

Sub-pathway: D-fructose 6-phosphate from N-acetylneuraminate
Step 4 of 5: N-acetylglucosamine-6-phosphate deacetylase (EC 3.5.1.25). Genes: Amdhd2 (RHAINO_R11382, A0A7K9KW98)
  N-acetyl-D-glucosamine 6-phosphate + H2O = D-glucosamine 6-phosphate + acetate [RHEA:22936]
